Cell wall organisation > hemicellulose > xyloglucan > modification and degradation > 1,2-beta-galactosidase
Actinidia chinensis, MapMan bin assignment (PLAZA 5.0)

Identifier: 21.2.1.2.4
Parent bin: Cell wall organisation > hemicellulose > xyloglucan > modification and degradation

Genes assigned to this bin (1):
- Actinidia20044
